Pathway: Aminoacyl-tRNA biosynthesis - Brevibacterium flavum
KEGG pathway bfv00970
Organism: Brevibacterium flavum (Prokaryotes > Bacteria > Actinomycetota > Corynebacterium)
The steps and any description are KEGG's general ones. This genome's genes are matched to them by orthology.
Class: Genetic Information Processing > Translation

Reactions:
  L-Tyrosine => L-Tyrosyl-tRNA(Tyr). ATP + L-Tyrosine + tRNA(Tyr) <=> AMP + Diphosphate + L-Tyrosyl-tRNA(Tyr) (R02918, EC 6.1.1.1). Catalysed by tyrosyl-tRNA synthetase: C628_07765.
  L-Alanine => L-Alanyl-tRNA. ATP + L-Alanine + tRNA(Ala) <=> AMP + Diphosphate + L-Alanyl-tRNA (R03038, EC 6.1.1.7). Catalysed by alanyl-tRNA synthetase: alaS (C628_08890).
  L-Arginine => L-Arginyl-tRNA(Arg). ATP + L-Arginine + tRNA(Arg) <=> AMP + Diphosphate + L-Arginyl-tRNA(Arg) (R03646, EC 6.1.1.19). Catalysed by arginyl-tRNA synthetase: argS (C628_06370).
  L-Asparaginyl-tRNA(Asn) => L-Aspartyl-tRNA(Asn). L-Asparaginyl-tRNA(Asn) + L-Glutamate + Orthophosphate + ADP <=> L-Aspartyl-tRNA(Asn) + L-Glutamine + ATP + H2O (R04212, EC 6.3.5.6). Catalysed by aspartyl-tRNA(Asn)/glutamyl-tRNA(Gln) amidotransferase subunit A: gatA (C628_06725); aspartyl-tRNA(Asn)/glutamyl-tRNA(Gln) amidotransferase subunit B: gatB (C628_06775); aspartyl-tRNA(Asn)/glutamyl-tRNA(Gln) amidotransferase subunit C: gatC (C628_06720).
  L-Cysteine => L-Cysteinyl-tRNA(Cys). ATP + L-Cysteine + tRNA(Cys) <=> AMP + Diphosphate + L-Cysteinyl-tRNA(Cys) (R03650, EC 6.1.1.16). Catalysed by cysteinyl-tRNA synthetase: cysS (C628_13080).
  Glutaminyl-tRNA => L-Glutamyl-tRNA(Gln). Glutaminyl-tRNA + L-Glutamate + Orthophosphate + ADP <=> L-Glutamyl-tRNA(Gln) + L-Glutamine + ATP + H2O (R03905, EC 6.3.5.7). Catalysed by aspartyl-tRNA(Asn)/glutamyl-tRNA(Gln) amidotransferase subunit A: gatA; aspartyl-tRNA(Asn)/glutamyl-tRNA(Gln) amidotransferase subunit B: gatB; aspartyl-tRNA(Asn)/glutamyl-tRNA(Gln) amidotransferase subunit C: gatC.
  Glycine => Glycyl-tRNA(Gly). ATP + Glycine + tRNA(Gly) <=> AMP + Diphosphate + Glycyl-tRNA(Gly) (R03654, EC 6.1.1.14). Catalysed by glycyl-tRNA synthetase: C628_11010.
  L-Histidine => L-Histidyl-tRNA(His). ATP + L-Histidine + tRNA(His) <=> AMP + Diphosphate + L-Histidyl-tRNA(His) (R03655, EC 6.1.1.21). Catalysed by histidyl-tRNA synthetase: hisS (C628_08960).
  L-Isoleucine => L-Isoleucyl-tRNA(Ile). ATP + L-Isoleucine + tRNA(Ile) <=> AMP + Diphosphate + L-Isoleucyl-tRNA(Ile) (R03656, EC 6.1.1.5). Catalysed by isoleucyl-tRNA synthetase: ileS (C628_10365).
  L-Leucine => L-Leucyl-tRNA. ATP + L-Leucine + tRNA(Leu) <=> AMP + Diphosphate + L-Leucyl-tRNA (R03657, EC 6.1.1.4). Catalysed by leucyl-tRNA synthetase: leuS (C628_15235).
  L-Lysine => L-Lysyl-tRNA. ATP + L-Lysine + tRNA(Lys) <=> AMP + Diphosphate + L-Lysyl-tRNA (R03658, EC 6.1.1.6). Catalysed by lysyl-tRNA synthetase, class II: lysS (C628_13310).
  L-Methionine => L-Methionyl-tRNA. ATP + L-Methionine + tRNA(Met) <=> AMP + Diphosphate + L-Methionyl-tRNA (R03659, EC 6.1.1.10). Catalysed by methionyl-tRNA synthetase: C628_04915.
  L-Methionyl-tRNA + 10-Formyltetrahydrofolate <=> Tetrahydrofolate + N-Formylmethionyl-tRNA (R03940, EC 2.1.2.9). Catalysed by methionyl-tRNA formyltransferase: fmt (C628_08725).
  L-Phenylalanine => L-Phenylalanyl-tRNA(Phe). ATP + L-Phenylalanine + tRNA(Phe) <=> AMP + Diphosphate + L-Phenylalanyl-tRNA(Phe) (R03660, EC 6.1.1.20). Catalysed by phenylalanyl-tRNA synthetase alpha chain: pheS (C628_07675); phenylalanyl-tRNA synthetase beta chain: pheT (C628_07680).
  L-Proline => L-Prolyl-tRNA(Pro). ATP + L-Proline + tRNA(Pro) <=> AMP + Diphosphate + L-Prolyl-tRNA(Pro) (R03661, EC 6.1.1.15). Catalysed by prolyl-tRNA synthetase: C628_09625.
  L-Serine => L-Seryl-tRNA(Ser). ATP + L-Serine + tRNA(Ser) <=> AMP + Diphosphate + L-Seryl-tRNA(Ser) (R03662, EC 6.1.1.11). Catalysed by seryl-tRNA synthetase: C628_14380.
  L-Threonine => L-Threonyl-tRNA(Thr). ATP + L-Threonine + tRNA(Thr) <=> AMP + Diphosphate + L-Threonyl-tRNA(Thr) (R03663, EC 6.1.1.3). Catalysed by threonyl-tRNA synthetase: thrS (C628_09070).
  L-Tryptophan => L-Tryptophanyl-tRNA(Trp). ATP + L-Tryptophan + tRNA(Trp) <=> AMP + Diphosphate + L-Tryptophanyl-tRNA(Trp) (R03664, EC 6.1.1.2). Catalysed by tryptophanyl-tRNA synthetase: C628_03830.
  L-Valine => L-Valyl-tRNA(Val). ATP + L-Valine + tRNA(Val) <=> AMP + Diphosphate + L-Valyl-tRNA(Val) (R03665, EC 6.1.1.9). Catalysed by valyl-tRNA synthetase: valS (C628_11505).
  L-Aspartate => L-Aspartyl-tRNA(Asp). tRNA(Asp) + L-Aspartate + ATP <=> L-Aspartyl-tRNA(Asp) + Diphosphate + AMP (R05577, EC 6.1.1.12). Catalysed by aspartyl-tRNA synthetase: aspS (C628_08905).
  L-Glutamate => L-Glutamyl-tRNA(Glu). tRNA(Glu) + L-Glutamate + ATP <=> L-Glutamyl-tRNA(Glu) + Diphosphate + AMP (R05578, EC 6.1.1.17). Catalysed by glutamyl-tRNA synthetase: C628_01345, gltX (C628_06965).
  L-Serine => L-Seryl-tRNA(Sec). ATP + L-Serine + tRNA(Sec) <=> AMP + Diphosphate + L-Seryl-tRNA(Sec) (R08218, EC 6.1.1.11). Catalysed by seryl-tRNA synthetase: C628_14380.

Other genes on the map:
  C628_t15629: tRNA-Ala [K14218]
  C628_t15631: tRNA-Ala [K14218]
  C628_t15635: tRNA-Ala [K14218]
  C628_t15731: tRNA-Ala [K14218]
  C628_t15643: tRNA-Arg [K14219]
  C628_t15645: tRNA-Arg [K14219]
  C628_t15669: tRNA-Arg [K14219]
  C628_t15675: tRNA-Arg [K14219]
  C628_t15721: tRNA-Arg [K14219]
  C628_t15713: tRNA-Asn [K14220]
  C628_t15715: tRNA-Asn [K14220]
  C628_t15735: tRNA-Asp [K14221]
  C628_t15737: tRNA-Asp [K14221]
  C628_t15699: tRNA-Cys [K14222]
  C628_t15671: tRNA-Gln [K14223]
  C628_t15677: tRNA-Gln [K14223]
  C628_t15681: tRNA-Gln [K14223]
  C628_t15679: tRNA-Glu [K14224]
  C628_t15683: tRNA-Glu [K14224]
  C628_t15685: tRNA-Glu [K14224]
  C628_t15739: tRNA-Glu [K14224]
  C628_t15695: tRNA-Gly [K14225]
  C628_t15701: tRNA-Gly [K14225]
  C628_t15705: tRNA-Gly [K14225]
  C628_t15719: tRNA-Gly [K14225]
  C628_t15745: tRNA-Gly [K14225]
  C628_t15723: tRNA-His [K14226]
  C628_t15627: tRNA-Ile [K14227]
  C628_t15633: tRNA-Ile [K14227]
  C628_t15637: tRNA-Leu [K14228]
  C628_t15673: tRNA-Leu [K14228]
  C628_t15687: tRNA-Leu [K14228]
  C628_t15691: tRNA-Leu [K14228]
  C628_t15693: tRNA-Leu [K14228]
  C628_t15729: tRNA-Leu [K14228]
  C628_t15725: tRNA-Lys [K14229]
  C628_t15727: tRNA-Lys [K14229]
  C628_t15741: tRNA-Lys [K14229]
  C628_t15661: tRNA-Met [K14230]
  C628_t15665: tRNA-Met [K14230]
  C628_t15667: tRNA-Met [K14230]
  C628_t15711: tRNA-Met [K14230]
  C628_t15733: tRNA-Phe [K14231]
  C628_t15651: tRNA-Pro [K14232]
  C628_t15689: tRNA-Pro [K14232]
  C628_t15717: tRNA-Pro [K14232]
  C628_t15639: tRNA-Ser [K14233]
  C628_t15641: tRNA-Ser [K14233]
  C628_t15647: tRNA-Ser [K14233]
  C628_t15649: tRNA-Ser [K14233]
  C628_t15653: tRNA-Thr [K14234]
  C628_t15657: tRNA-Thr [K14234]
  C628_t15659: tRNA-Thr [K14234]
  C628_t15743: tRNA-Thr [K14234]
  C628_t15663: tRNA-Trp [K14235]
  C628_t15655: tRNA-Tyr [K14236]
  C628_t15697: tRNA-Val [K14237]
  C628_t15703: tRNA-Val [K14237]
  C628_t15707: tRNA-Val [K14237]
  C628_t15709: tRNA-Val [K14237]
